# Thiamine metabolism - Arsenophonus apicola ArsBeeUS
KEGG pathway aet00730
Organism: Arsenophonus apicola ArsBeeUS (Prokaryotes > Bacteria > Enterobacteria > Arsenophonus)
Projected from a reference pathway through KEGG orthologs, so not all of it need apply to this organism.
Only part of this genome's gene assignments is listed here.
Class: Metabolism > Metabolism of cofactors and vitamins

Thiamine biosynthesis, prokaryotes, AIR (+ DXP/tyrosine) => TMP/TPP (module M00127, partly present):
Step 1: Sulfur-carrier protein => Adenylyl-[sulfur-carrier protein]. Reaction R07459.
Step 2: Adenylyl-[sulfur-carrier protein] => Thiocarboxy-[sulfur-carrier protein]. [Enzyme]-S-sulfanylcysteine + Adenylyl-[sulfur-carrier protein] + Reduced acceptor <=> AMP + Thiocarboxy-[sulfur-carrier protein] + [Enzyme]-cysteine + Acceptor (R07461, EC 2.8.1.4). Catalysed by tRNA uracil 4-sulfurtransferase: thiI (LDL57_12750).
Step 3: New starting compound: L-Tyrosine => Iminoglycine. L-Tyrosine + S-Adenosyl-L-methionine + Reduced acceptor <=> Iminoglycine + 4-Cresol + 5'-Deoxyadenosine + L-Methionine + Acceptor (R10246, EC 4.1.99.19). Catalysed by 2-iminoacetate synthase: thiH (LDL57_14710).
Step 4: 1-Deoxy-D-xylulose 5-phosphate + Iminoglycine + Thiocarboxy-[sulfur-carrier protein] => 2-[(2R,5Z)-2-Carboxy-4-methylthiazol-5(2H)-ylidene]ethyl phosphate. 1-Deoxy-D-xylulose 5-phosphate + Iminoglycine + Thiocarboxy-[sulfur-carrier protein] <=> 2-[(2R,5Z)-2-Carboxy-4-methylthiazol-5(2H)-ylidene]ethyl phosphate + Sulfur-carrier protein + 2 H2O (R10247, EC 2.8.1.10). Catalysed by thiazole synthase: LDL57_14705.
Step 5: 2-[(2R,5Z)-2-Carboxy-4-methylthiazol-5(2H)-ylidene]ethyl phosphate => 2-(2-Carboxy-4-methylthiazol-5-yl)ethyl phosphate. Reaction R09977.
Step 6: New starting compound: Aminoimidazole ribotide => 4-Amino-2-methyl-5-(phosphooxymethyl)pyrimidine. Reaction R03472.
Step 7: 4-Amino-2-methyl-5-(phosphooxymethyl)pyrimidine => 4-Amino-5-hydroxymethyl-2-methylpyrimidine diphosphate. ATP + 4-Amino-2-methyl-5-(phosphooxymethyl)pyrimidine <=> ADP + 4-Amino-5-hydroxymethyl-2-methylpyrimidine diphosphate (R04509, EC 2.7.4.7). Catalysed by hydroxymethylpyrimidine/phosphomethylpyrimidine kinase: thiD (LDL57_09195).
Step 8: 4-Amino-5-hydroxymethyl-2-methylpyrimidine diphosphate + 2-(2-Carboxy-4-methylthiazol-5-yl)ethyl phosphate => Thiamin monophosphate. 4-Amino-5-hydroxymethyl-2-methylpyrimidine diphosphate + 2-(2-Carboxy-4-methylthiazol-5-yl)ethyl phosphate <=> Thiamin monophosphate + Diphosphate + CO2 (R10712, EC 2.5.1.3). Catalysed by thiamine-phosphate pyrophosphorylase: thiE (LDL57_14690).
Step 9: Thiamin monophosphate => Thiamin diphosphate. ATP + Thiamin monophosphate <=> ADP + Thiamin diphosphate (R00617, EC 2.7.4.16). Catalysed by thiamine-monophosphate kinase: thiL (LDL57_12775).

Thiamine salvage pathway, HMP/HET => TMP (module M00899, partly present):
Step 1: 5-(2-Hydroxyethyl)-4-methylthiazole => 4-Methyl-5-(2-phosphooxyethyl)thiazole. Reaction R04448.
Step 2: New starting compound: 4-Amino-5-hydroxymethyl-2-methylpyrimidine => 4-Amino-2-methyl-5-(phosphooxymethyl)pyrimidine. ATP + 4-Amino-5-hydroxymethyl-2-methylpyrimidine <=> ADP + 4-Amino-2-methyl-5-(phosphooxymethyl)pyrimidine (R03471, EC 2.7.1.49). Catalysed by hydroxymethylpyrimidine/phosphomethylpyrimidine kinase: thiD.
Step 3: 4-Amino-2-methyl-5-(phosphooxymethyl)pyrimidine => 4-Amino-5-hydroxymethyl-2-methylpyrimidine diphosphate. Reaction R04509 (thiD), as in step 7 of module M00127.
Step 4: 4-Amino-5-hydroxymethyl-2-methylpyrimidine diphosphate + 4-Methyl-5-(2-phosphooxyethyl)thiazole => Thiamin monophosphate. 4-Amino-5-hydroxymethyl-2-methylpyrimidine diphosphate + 4-Methyl-5-(2-phosphooxyethyl)thiazole <=> Diphosphate + Thiamin monophosphate (R03223, EC 2.5.1.3). Catalysed by thiamine-phosphate pyrophosphorylase: thiE.

Further reactions:
  Thiamin monophosphate => Thiamine. Thiamin monophosphate + H2O <=> Thiamine + Orthophosphate (R02135, EC 3.1.3.100). Catalysed by ribosome biogenesis GTPase / thiamine phosphate phosphatase: rsgA (LDL57_01125).
  Thiamin diphosphate => Thiamin monophosphate. Thiamin diphosphate + H2O <=> Thiamin monophosphate + Orthophosphate (R00615, EC 3.6.1.-). Catalysed by ribosome biogenesis GTPase / thiamine phosphate phosphatase: rsgA.
  Thiamin diphosphate => Thiamin triphosphate. Thiamin diphosphate + ADP <=> Thiamin triphosphate + AMP (R11319, EC 2.7.4.3). Catalysed by adenylate kinase: adk (LDL57_12560).
  Thiamine => Thiamin monophosphate. ATP + Thiamine <=> ADP + Thiamin monophosphate (R02134, EC 2.7.1.89). Catalysed by thiamine kinase: LDL57_06000.
  D-Glyceraldehyde 3-phosphate + Pyruvate => 1-Deoxy-D-xylulose 5-phosphate. Pyruvate + D-Glyceraldehyde 3-phosphate <=> 1-Deoxy-D-xylulose 5-phosphate + CO2 (R05636, EC 2.2.1.7). Catalysed by 1-deoxy-D-xylulose-5-phosphate synthase: dxs (LDL57_12765).
  [Enzyme]-cysteine + L-Cysteine => [Enzyme]-S-sulfanylcysteine. [Enzyme]-cysteine + L-Cysteine <=> [Enzyme]-S-sulfanylcysteine + L-Alanine (R07460, EC 2.8.1.7). Catalysed by cysteine desulfurase: LDL57_04440.
